Pantothenate and CoA biosynthesis - Nisaea acidiphila
KEGG pathway naci00770
Organism: Nisaea acidiphila (Prokaryotes > Bacteria > Alphaproteobacteria > Nisaea)
Genes are placed on KEGG's reference pathway by orthology. The organism may not use every step.
Class: Metabolism > Metabolism of cofactors and vitamins

[Coenzyme A biosynthesis, pantothenate => CoA (module M00120, complete in this genome)]
1) Pantothenate => D-4'-Phosphopantothenate. ATP + Pantothenate <=> ADP + D-4'-Phosphopantothenate (R03018, EC 2.7.1.33). Catalysed by type III pantothenate kinase: NUH88_00780.
2) D-4'-Phosphopantothenate => (R)-4'-Phosphopantothenoyl-L-cysteine. CTP + D-4'-Phosphopantothenate + L-Cysteine <=> CMP + Diphosphate + (R)-4'-Phosphopantothenoyl-L-cysteine (R04231, EC 6.3.2.5). Catalysed by phosphopantothenoylcysteine decarboxylase / phosphopantothenate---cysteine ligase: coaBC (NUH88_10430).
3) (R)-4'-Phosphopantothenoyl-L-cysteine => Pantetheine 4'-phosphate. (R)-4'-Phosphopantothenoyl-L-cysteine <=> Pantetheine 4'-phosphate + CO2 (R03269, EC 4.1.1.36). Catalysed by phosphopantothenoylcysteine decarboxylase / phosphopantothenate---cysteine ligase: coaBC.
4) Pantetheine 4'-phosphate <=> Dephospho-CoA. ATP + Pantetheine 4'-phosphate <=> Diphosphate + Dephospho-CoA (R03035, EC 2.7.7.3). Catalysed by pantetheine-phosphate adenylyltransferase: coaD (NUH88_00170).
5) Dephospho-CoA => CoA. ATP + Dephospho-CoA <=> ADP + CoA (R00130, EC 2.7.1.24). Catalysed by dephospho-CoA kinase: coaE (NUH88_10910).

[Pyrimidine degradation, uracil => beta-alanine, thymine => 3-aminoisobutanoate (module M00046, complete in this genome)]
1) Uracil <=> 5,6-Dihydrouracil. 5,6-Dihydrouracil + NAD+ <=> Uracil + NADH + H+ (R00977, EC 1.3.1.1). Catalysed by dihydropyrimidine dehydrogenase (NAD+) subunit PreT: NUH88_21290; dihydropyrimidine dehydrogenase (NAD+) subunit PreA: preA (NUH88_21295).
2) 5,6-Dihydrouracil => 3-Ureidopropionate. 5,6-Dihydrouracil + H2O <=> 3-Ureidopropionate (R02269, EC 3.5.2.2). Catalysed by dihydropyrimidinase: hydA (NUH88_20365), hydA (NUH88_21310).
3) 3-Ureidopropionate => beta-Alanine. 3-Ureidopropionate + H2O <=> beta-Alanine + CO2 + Ammonia (R00905, EC 3.5.1.6). Catalysed by beta-ureidopropionase / N-carbamoyl-L-amino-acid hydrolase: NUH88_06410, NUH88_19425, NUH88_21305.
4) New starting compound: Thymine => (R)-5,6-Dihydrothymine. (R)-5,6-Dihydrothymine + NAD+ <=> Thymine + NADH + H+ (R11026, EC 1.3.1.1). Catalysed by dihydropyrimidine dehydrogenase (NAD+) subunit PreT: NUH88_21290; dihydropyrimidine dehydrogenase (NAD+) subunit PreA: preA.
5) (R)-5,6-Dihydrothymine => (R)-3-Ureidoisobutyrate. (R)-5,6-Dihydrothymine + H2O <=> (R)-3-Ureidoisobutyrate (R03055, EC 3.5.2.2). Catalysed by dihydropyrimidinase: hydA.
6) (R)-3-Ureidoisobutyrate => (R)-3-Amino-2-methylpropanoate. (R)-3-Ureidoisobutyrate + H2O <=> (R)-3-Amino-2-methylpropanoate + CO2 + Ammonia (R04666, EC 3.5.1.6). Catalysed by beta-ureidopropionase / N-carbamoyl-L-amino-acid hydrolase: NUH88_06410, NUH88_19425, NUH88_21305.

[Pantothenate biosynthesis, valine/L-aspartate => pantothenate (module M00119, partly present)]
1) L-Valine <=> 3-Methyl-2-oxobutanoic acid. L-Valine + 2-Oxoglutarate <=> 3-Methyl-2-oxobutanoic acid + L-Glutamate (R01214, EC 2.6.1.42). Catalysed by branched-chain amino acid aminotransferase: NUH88_06050, NUH88_08195, NUH88_20205, NUH88_20295, NUH88_21940.
2) 3-Methyl-2-oxobutanoic acid => 2-Dehydropantoate. 5,10-Methylenetetrahydrofolate + 3-Methyl-2-oxobutanoic acid + H2O <=> Tetrahydrofolate + 2-Dehydropantoate (R01226, EC 2.1.2.11). Catalysed by 3-methyl-2-oxobutanoate hydroxymethyltransferase: panB (NUH88_06685).
3) 2-Dehydropantoate <=> (R)-Pantoate. (R)-Pantoate + NADP+ <=> 2-Dehydropantoate + NADPH + H+ (R02472, EC 1.1.1.169). Catalysed by 2-dehydropantoate 2-reductase: NUH88_02705.
4) New starting compound: L-Aspartate => beta-Alanine. Reaction R00489. No gene is listed for this step.
5) (R)-Pantoate + beta-Alanine => Pantothenate. ATP + (R)-Pantoate + beta-Alanine <=> AMP + Diphosphate + Pantothenate (R02473, EC 6.3.2.1). Catalysed by pantoate--beta-alanine ligase: panC (NUH88_06690).

[Further reactions]
* 3-Aminopropanal => beta-Alanine. 3-Aminopropanal + NAD+ + H2O <=> beta-Alanine + NADH + H+ (R00904, EC 1.2.1.3). Catalysed by aldehyde dehydrogenase (NAD+): NUH88_01635, NUH88_13885, NUH88_21390.
* Pantetheine 4'-phosphate <=> Dephospho-CoA. Dephospho-CoA + H2O <=> Pantetheine 4'-phosphate + AMP (R03036, EC 3.6.1.9). Catalysed by nucleoside triphosphate diphosphatase: mazG (NUH88_00440).
* CoA + Apo-[acyl-carrier protein] => Acyl-carrier protein + Adenosine 3',5'-bisphosphate. CoA + Apo-[acyl-carrier protein] <=> Adenosine 3',5'-bisphosphate + Acyl-carrier protein (R01625, EC 2.7.8.7). Catalysed by holo-[acyl-carrier protein] synthase: acpS (NUH88_01710).
* Pyruvate => (S)-2-Acetolactate. (S)-2-Acetolactate + CO2 <=> 2 Pyruvate (R00226, EC 2.2.1.6). Catalysed by acetolactate synthase I/II/III large subunit: NUH88_07165, NUH88_14170, NUH88_16225, NUH88_17490, NUH88_17740, NUH88_19045, NUH88_21820; acetolactate synthase I/III small subunit: ilvN (NUH88_19050).
* (S)-2-Acetolactate => (R)-2,3-Dihydroxy-3-methylbutanoate. (R)-2,3-Dihydroxy-3-methylbutanoate + NADP+ <=> (S)-2-Acetolactate + NADPH + H+ (R04439, EC 1.1.1.86). Catalysed by ketol-acid reductoisomerase: ilvC (NUH88_19055).
* (R)-2,3-Dihydroxy-3-methylbutanoate => 3-Methyl-2-oxobutanoic acid. (R)-2,3-Dihydroxy-3-methylbutanoate <=> 3-Methyl-2-oxobutanoic acid + H2O (R04441, EC 4.2.1.9). Catalysed by dihydroxy-acid dehydratase: NUH88_21530.
* Pantetheine => Pantetheine 4'-phosphate. ATP + Pantetheine <=> ADP + Pantetheine 4'-phosphate (R02971, EC 2.7.1.33). Catalysed by type III pantothenate kinase: NUH88_00780.
* N-((R)-Pantothenoyl)-L-cysteine => (R)-4'-Phosphopantothenoyl-L-cysteine. ATP + N-((R)-Pantothenoyl)-L-cysteine <=> ADP + (R)-4'-Phosphopantothenoyl-L-cysteine (R04391, EC 2.7.1.33). Catalysed by type III pantothenate kinase: NUH88_00780.

[Modules complete in this genome]
* Valine/isoleucine biosynthesis, pyruvate => valine / 2-oxobutanoate => isoleucine (M00019)
* Pyrimidine degradation, uracil => beta-alanine, thymine => 3-aminoisobutanoate (M00046)
* Coenzyme A biosynthesis, pantothenate => CoA (M00120)
